Organism: Streptomyces bathyalis. Proteins placed by automatic annotation (unreviewed entries).

Sub-pathway: iminoaspartate from L-aspartate (oxidase route)
Step 1 of 1: L-aspartate oxidase (EC 1.4.3.16). Genes: G4Z16_13400 (A0A7T1T6C4)
  L-aspartate + O2 = iminosuccinate + H2O2 [RHEA:25876]

Sub-pathway: nicotinate D-ribonucleotide from nicotinate
Step 1 of 1: nicotinate phosphoribosyltransferase (EC 6.3.4.21). Genes: G4Z16_22105 (A0A7T1WTJ0), G4Z16_20310 (A0A7T1WTN2)
  5-phospho-alpha-D-ribose 1-diphosphate + nicotinate + ATP + H2O = nicotinate beta-D-ribonucleotide + ADP + phosphate + diphosphate [RHEA:36163]

Sub-pathway: quinolinate from L-kynurenine
Step 2 of 3: kynureninase (EC 3.7.1.3). Genes: kynU (G4Z16_17535, A0A7T1T7N4)
  L-kynurenine + H2O = anthranilate + L-alanine + H(+) [RHEA:16813]
  3-hydroxy-L-kynurenine + H2O = 3-hydroxyanthranilate + L-alanine + H(+) [RHEA:25143]

Sub-pathway: quinolinate from iminoaspartate
Step 1 of 1: quinolinate synthase (EC 2.5.1.72). Genes: nadA (G4Z16_25860, A0A7T1TAC1)
  iminosuccinate + dihydroxyacetone phosphate = quinolinate + phosphate + 2 H2O + H(+) [RHEA:25888]

Sub-pathway: nicotinate D-ribonucleotide from quinolinate
Step 1 of 1: nicotinate-nucleotide diphosphorylase (carboxylating) (EC 2.4.2.19). Genes: G4Z16_13395 (A0A7T1T6C2)
  nicotinate beta-D-ribonucleotide + CO2 + diphosphate = quinolinate + 5-phospho-alpha-D-ribose 1-diphosphate + 2 H(+) [RHEA:12733]

Sub-pathway: deamido-NAD(+) from nicotinate D-ribonucleotide
Step 1 of 1: nicotinate-nucleotide adenylyltransferase (EC 2.7.7.18). Genes: nadD (G4Z16_23610, A0A7T1T9K8)
  nicotinate beta-D-ribonucleotide + ATP + H(+) = deamido-NAD(+) + diphosphate [RHEA:22860]

Sub-pathway: NAD(+) from deamido-NAD(+) (L-Gln route)
Step 1 of 1: NAD(+) synthase (glutamine-hydrolyzing) (EC 6.3.5.1). Genes: nadE (G4Z16_25105, A0A7T1WUF6)
  deamido-NAD(+) + L-glutamine + ATP + H2O = L-glutamate + AMP + diphosphate + NAD(+) + H(+) [RHEA:24384]

Pathway: NAD(+) biosynthesis (cofactor biosynthesis) in Streptomyces bathyalis.
